Unfolded protein response
Organism: Sus scrofa. WikiPathways WP4925.
This pathway was inferred from Homo sapiens pathway WP4925.gpml (WP4925_r134614) with a 84.0% conversion rate.
Classified as: endoplasmic reticulum stress  - the unfolded protein response pathway

The unfolded protein response (UPR) pathway regulates and protects the cell from improperly folded protein overload in the endoplasmic reticulum (ER). UPR can result in the slowing of protein synthesis, which gives the cell time to translate more chaperones to help process the proteins. If the stress is too high, UPR can eventually trigger apoptosis.

How the pathway is wired (the order is not curated; it follows the arrows of the diagram):
1. HSPA5 => ICAM2 (ERN1)
2. ICAM2 (ERN1) -> XBP1
3. ICAM2 (ERN1) => mRNAs miRNAs
4. XBP1 => RTCB
5. RTCB => XBP1(s) activated chaperone genes
6. mRNAs miRNAs -> Regulated IRE1-dependent decay
7. Regulated IRE1-dependent decay => TNFRSF10B
8. Regulated IRE1-dependent decay => miRNAs
9. Regulated IRE1-dependent decay => TXNIP
10. TNFRSF10B -> Caspase-8
11. Caspase-8 => BID
12. miRNAs => Caspase-2
13. Caspase-2 => BID
14. TXNIP => NLRP3 inflammasome
15. NLRP3 inflammasome => Caspase-1
16. Caspase-1 -> IL1B
17. IL1B => Sterile inflammation
18. Sterile inflammation => [Apoptosis]
19. EIF2AK3 -> NFE2L2
20. EIF2AK3 => EIF2S1
21. EIF2S1 => ATF4
22. ATF4 => ATF4 [nucleus]
23. ATF4 [nucleus] -> DDIT3 [nucleus]
24. DDIT3 [nucleus] drives transcription or translation of PPP1R15A [nucleus]
25. DDIT3 [nucleus] drives transcription or translation of TNFRSF10B [nucleus]
26. DDIT3 [nucleus] -| BCL2 [nucleus]
27. DDIT3 [nucleus] -> TP53 [nucleus]
28. PPP1R15A [nucleus] => PPP1R15A
29. PPP1R15A -| EIF2S1
30. TNFRSF10B [nucleus] => TNFRSF10B
31. TNFRSF10B -> BID
32. TP53 [nucleus] drives transcription or translation of BBC3 [nucleus]
33. TP53 [nucleus] drives transcription or translation of PMAIP1 [nucleus]
34. TP53 [nucleus] drives transcription or translation of BCL2L11 [nucleus]
35. BBC3 [nucleus] => BBC3
36. PMAIP1 [nucleus] => PMAIP1
37. BCL2L11 [nucleus] => BCL2L11
38. ATF6 => (MBTPS1, MBTPS2)
39. (MBTPS1, MBTPS2) cleaves ATF6
40. ATF6 => ATF6 activated chaperone genes

Members (22): BCL2, NFE2L2, PMAIP1, EIF2S1, DDIT3, TNFRSF10B, ATF4, BBC3, PPP1R15A, ERN1, MBTPS1, IL1B, XBP1, HSPA5, RTCB, TXNIP, MBTPS2, ATF6, BCL2L11, BID, EIF2AK3, TP53

Linked pathways: ROS; Apoptosis
References:
- Hetz C et al. (2018) The Unfolded Protein Response and Cell Fate Control. Mol Cell. PMID 29107536